D-erythroascorbate biosynthesis in [Torrubiella] hemipterigena

Class: Cofactor biosynthesis. Proteins placed by automatic annotation (unreviewed entries).

Sub-pathway: dehydro-D-arabinono-1,4-lactone from D-arabinose
Step 2 of 2: D-arabinono-1,4-lactone oxidase (EC 1.1.3.37). Genes: VHEMI04116 (A0A0A1TFK0)
  D-arabinono-1,4-lactone + O2 = dehydro-D-arabinono-1,4-lactone + H2O2 + H(+) [RHEA:23756]
